Organism: Ammonifex degensii KC4, genome GCF_000024605.1 (Clostridia); 2 of 18 orthologous groups of one pathway present.

- VirB4, Type IV secretion system ATPase VirB4 (COG3451): ADEG_RS03725 (WP_049757108.1, 620 aa)
- VirD4, Type IV secretion/DNA transfer system ATPase VirD4/TraG/TraD (COG3505): ADEG_RS04180 (WP_015738840.1, 673 aa), ADEG_RS04190 (WP_041458796.1, 219 aa), ADEG_RS06875 (WP_015739341.1, 663 aa)
Not found in this genome: VirB1 (COG6031), VirB2 (COG3838), VirB3 (COG3702), VirB5 (COG6032), VirB6 (COG3704), VirB7 (COG6033), VirB8 (COG3736), VirB9 (COG3504), VirB10 (COG2948), VirB11 (COG0630), VirD2 (COG3843), VirJ (COG3946), TraF (COG4959), TrbD (COG5268), TrbF (COG3701), TrbL (COG3846)

Pathway or system: Type IV secretion system.
